Pyruvate metabolism in Terracidiphilus gabretensis S55
Subsystem of EMBL GEMs Terracidiphilus gabretensis S55, a genome-scale metabolic model of Terracidiphilus gabretensis S55. It holds 6 reactions and 4 genes.
The model file names no subsystems; reactions are grouped by the subsystem or pathway that their identifiers have in BiGG, VMH, KEGG or MetaCyc, so a group may be only a fragment of its pathway.

1. Acetate kinase (ACKr), EC 2.7.2.15
   Acetate + ATP ⇌ Acetyl phosphate + ADP  (cytosol)
   Genes: WP_058185612.1 or WP_058186000.1

2. Acetyl-CoA synthetase (ACS), EC 6.2.1.1
   Acetate + ATP + Coenzyme A → Acetyl-CoA + AMP + Diphosphate  (cytosol)
   Genes: WP_058189491.1

3. Aldose reductase (acetol) (ALR3)
   Acetol + H+ + Nicotinamide adenine dinucleotide phosphate - reduced → (S)-Propane-1,2-diol + Nicotinamide adenine dinucleotide phosphate  (cytosol)

4. D-lactate dehydrogenase (LDH_D), EC 1.1.1.28
   D-Lactate + Nicotinamide adenine dinucleotide ⇌ H+ + Nicotinamide adenine dinucleotide - reduced + Pyruvate  (cytosol)

5. Alcohol dehydrogenase  reverse rxn  acetaldehyde   ethanol (ALCD2ir), EC 1.1.1.71
   Acetaldehyde + H+ + Nicotinamide adenine dinucleotide - reduced → Ethanol + Nicotinamide adenine dinucleotide  (cytosol)
   Genes: WP_058185865.1

6. Alcohol dehydrogenase (ethanol) (ALCD2x), EC 1.1.1.71
   Ethanol + Nicotinamide adenine dinucleotide ⇌ Acetaldehyde + H+ + Nicotinamide adenine dinucleotide - reduced  (cytosol)
   Genes: WP_058185865.1